One subsystem of EMBL GEMs Bacillus alkalinitrilicus DSM 22532, a genome-scale metabolic model of Bacillus alkalinitrilicus DSM 22532: 14 reactions and 22 genes.
The model file names no subsystems; reactions are grouped by the subsystem or pathway that their identifiers have in BiGG, VMH, KEGG or MetaCyc, so a group may be only a fragment of its pathway.

1. Aspartate kinase, EC 2.7.2.4
   L-Aspartate + ATP ⇌ 4-Phospho-L-aspartate + ADP  (cytosol)
   Genes: WP_078428661.1 or WP_078430173.1 or WP_078430740.1

2. Aspartate-semialdehyde dehydrogenase, EC 1.2.1.11
   L-Aspartate 4-semialdehyde + NADP+ + Phosphate ⇌ 4-Phospho-L-aspartate + H+ + NADPH  (cytosol)
   Genes: WP_075385700.1

3. L-allo-threonine dehydrogenase, EC 1.1.1.381
   L-Allo-threonine + NADP+ ⇌ L-2-Amino-3-oxobutanoate + H+ + NADPH  (cytosol)
   Genes: WP_078427769.1 or WP_078428653.1

4. Homoserine dehydrogenase (NADPH), EC 1.1.1.3
   L-Homoserine + NADP+ ⇌ L-Aspartate 4-semialdehyde + H+ + NADPH  (cytosol)
   Genes: WP_078428931.1 or WP_078428971.1 or WP_078429990.1

5. Dihydrodipicolinate synthase
   L-Aspartate 4-semialdehyde + Pyruvate → 2,3-Dihydrodipicolinate + H+ + 2 H2O  (cytosol)
   Genes: WP_078428377.1 or WP_078428444.1

6. Dihydrodipicolinate reductase (NADPH), EC 1.3.1.26
   2,3-Dihydrodipicolinate + H+ + NADPH → NADP+ + 2,3,4,5-Tetrahydrodipicolinate  (cytosol)
   Genes: WP_078428481.1

7. Tetrahydrodipicolinate succinylase, EC 2.3.1.117
   H2O + Succinyl-CoA + 2,3,4,5-Tetrahydrodipicolinate → CoA + N-Succinyl-2-L-amino-6-oxoheptanedioate  (cytosol)
   Genes: WP_078429922.1

8. Succinyldiaminopimelate transaminase, EC 2.6.1.17
   2-Oxoglutarate + N-Succinyl-LL-2,6-diaminoheptanedioate ⇌ L-Glutamate + N-Succinyl-2-L-amino-6-oxoheptanedioate  (cytosol)
   Genes: WP_078429127.1

9. Homoserine kinase, EC 2.7.1.39
   ATP + L-Homoserine → ADP + H+ + O-Phospho-L-homoserine  (cytosol)
   Genes: WP_078429992.1

10. Threonine synthase, EC 4.2.3.1
   H2O + O-Phospho-L-homoserine → Phosphate + L-Threonine  (cytosol)
   Genes: WP_078429991.1

11. Succinyl-diaminopimelate desuccinylase, EC 3.5.1.18
   H2O + N-Succinyl-LL-2,6-diaminoheptanedioate → LL-2,6-Diaminoheptanedioate + Succinate  (cytosol)
   Genes: WP_078427040.1 or WP_078430023.1 or WP_078430092.1

12. Diaminopimelate epimerase, EC 5.1.1.7
   LL-2,6-Diaminoheptanedioate ⇌ Meso-2,6-Diaminoheptanedioate  (cytosol)
   Genes: WP_078429996.1

13. Diaminopimelate decarboxylase, EC 4.1.1.20
   Meso-2,6-Diaminoheptanedioate + H+ → CO2 + L-Lysine  (cytosol)
   Genes: WP_078428575.1

14. Lysine decarboxylase, EC 4.1.1.18
   H+ + L-Lysine → 1,5-Diaminopentane + CO2  (cytosol)
   Genes: WP_078429513.1

Subsystem: Threonine and Lysine Metabolism